Organism: Zhongshania aliphaticivorans. Proteins placed by automatic annotation (unreviewed entries).

Sub-pathway: precorrin-2 from uroporphyrinogen III
Step 1 of 1: uroporphyrinogen-III C-methyltransferase (EC 2.1.1.107); precorrin-2 dehydrogenase (EC 1.3.1.76); sirohydrochlorin ferrochelatase (EC 4.99.1.4). Genes: cysG (IHBHHGIJ_01632, A0A5S9NWS0)
  uroporphyrinogen III + 2 S-adenosyl-L-methionine = precorrin-2 + 2 S-adenosyl-L-homocysteine + H(+) [RHEA:32459]
  precorrin-2 + NAD(+) = sirohydrochlorin + NADH + 2 H(+) [RHEA:15613]
  siroheme + 2 H(+) = sirohydrochlorin + Fe(2+) [RHEA:24360]

Pathway: siroheme biosynthesis (porphyrin-containing compound metabolism) in Zhongshania aliphaticivorans.
